Glycerophospholipid metabolism in Bartonella grahamii as4aup

Class: Membrane lipid metabolism. Proteins placed by automatic annotation (unreviewed entries).

Member: glycerol-3-phosphate dehydrogenase [NAD(P)(+)] (EC 1.1.1.94); glycerol-3-phosphate dehydrogenase (NAD(+)) (EC 1.1.1.8). Genes: gpsA (Bgr_01240, C6ABE1)
  sn-glycerol 3-phosphate + NAD(+) = dihydroxyacetone phosphate + NADH + H(+) [RHEA:11092]
  sn-glycerol 3-phosphate + NADP(+) = dihydroxyacetone phosphate + NADPH + H(+) [RHEA:11096]
